Organism: Musca domestica. Proteins placed by automatic annotation (unreviewed entries).

Sub-pathway: L-kynurenine from L-tryptophan
Step 1 of 2: tryptophan 2,3-dioxygenase (EC 1.13.11.11). Genes: T1PGE3
  L-tryptophan + O2 = N-formyl-L-kynurenine [RHEA:24536]

Pathway: L-tryptophan degradation via kynurenine pathway (amino-acid degradation) in Musca domestica.
